Path2Models BMID000000142276: Synthesis and degradation of ketone bodies
Organism: Dictyostelium purpureum
5 reactions and 6 genes.
The model assigns no subsystems; reactions are grouped by the KEGG pathway of their KEGG reaction, so a group may be only a fragment of its pathway. Arrows are two-way because the pipeline did not curate directions.

reaction | equation | compartment | EC | gene rule | PMID
MNXR943_i: (R)-3-Hydroxybutanoate:NAD+ oxidoreductase | (R)-3-hydroxybutanoate + NAD(+) <-> H(+) + NADH(2-) + acetoacetate | intracellular | 1.1.1.30 | DICPUDRAFT_91189 | -
MNXR2984_i: (S)-3-hydroxy-3-methylglutaryl-CoA acetoacetate-lyase (acetyl-CoA-forming) | acetoacetate + acetyl-CoA(4-) <-> (3S)-3-hydroxy-3-methylglutaryl-CoA(5-) | intracellular | 4.1.3.4 | DICPUDRAFT_55863 | -
MNXR2982_i: acetyl-CoA:acetoacetyl-CoA C-acetyltransferase (thioester-hydrolysing, carboxymethyl-forming) | H(+) + CoA + (3S)-3-hydroxy-3-methylglutaryl-CoA(5-) <-> acetoacetyl-CoA(4-) + H2O + acetyl-CoA(4-) | intracellular | 2.3.3.10, 4.1.3.5 | DICPUDRAFT_159071 or DICPUDRAFT_50928 | -
MNXR341_i: Acetyl-CoA:acetyl-CoA C-acetyltransferase | CoA + acetoacetyl-CoA(4-) <-> 2 acetyl-CoA(4-) | intracellular | 2.3.1.16, 2.3.1.9 | DICPUDRAFT_41631 | -
MNXR3946_i: succinyl-CoA:acetoacetate CoA-transferase | acetoacetate + succinyl-CoA(5-) <-> acetoacetyl-CoA(4-) + succinate(2-) | intracellular | 2.8.3.5 | DICPUDRAFT_100069 | -